Valine, leucine, and isoleucine metabolism in Pedobacter insulae DSM 18684
Subsystem of EMBL GEMs Pedobacter insulae DSM 18684, a genome-scale metabolic model of Pedobacter insulae DSM 18684. It holds 20 reactions and 16 genes.
The model file names no subsystems; reactions are grouped by the subsystem or pathway that their identifiers have in BiGG, VMH, KEGG or MetaCyc, so a group may be only a fragment of its pathway.

reaction | equation | compartment | EC | gene rule | PMID
3HBCOAHL: 3-hydroxyisobutyryl-CoA hydrolase | H2O + (S)-3-Hydroxyisobutyryl-CoA => CoA + H+ + 3-Hydroxy-2-methylpropanoate | cytosol | 3.1.2.4 | - | -
ACLS: Acetolactate synthase | H+ + 2 Pyruvate => (S)-2-Acetolactate + CO2 | cytosol | 2.2.1.6 | WP_090992814.1 and WP_090992815.1 | -
KARA1: Ketol-acid reductoisomerase (2,3-dihydroxy-3-methylbutanoate) | (R)-2,3-Dihydroxy-3-methylbutanoate + NADP+ <=> (S)-2-Acetolactate + H+ + NADPH | cytosol | 1.1.1.86 | WP_090992816.1 | -
ACOADH2: Acyl CoA dehydrogenase  isobutyryl CoA | O2 + 2 Isobutyryl-CoA => 2 H2O + 2 2-Methylprop-2-enoyl-CoA | cytosol | 1.3.99.2 | WP_090994185.1 or WP_090996193.1 | -
DHAD1: Dihydroxy-acid dehydratase (2,3-dihydroxy-3-methylbutanoate) | (R)-2,3-Dihydroxy-3-methylbutanoate => 3-Methyl-2-oxobutanoate + H2O | cytosol | 4.2.1.9 | WP_090992813.1 | -
IPPS: 2-isopropylmalate synthase | 3-Methyl-2-oxobutanoate + Acetyl-CoA + H2O => 3-Carboxy-3-hydroxy-4-methylpentanoate + CoA + H+ | cytosol | 2.3.3.13 | WP_090992818.1 or WP_090992821.1 | -
IPPMIb: 2-isopropylmalate hydratase | 2-Isopropylmaleate + H2O <=> 3-Carboxy-3-hydroxy-4-methylpentanoate | cytosol | 4.2.1.33 | WP_090992819.1 or (WP_090992819.1 and WP_090992820.1) | -
VALDHr: Valine dehydrogenase | H2O + NAD+ + L-Valine <=> 3-Methyl-2-oxobutanoate + H+ + NADH + Ammonium | cytosol | 1.4.1.23, 1.4.1.9 | WP_090992500.1 | -
VALTA: Valine transaminase | 2-Oxoglutarate + L-Valine <=> 3-Methyl-2-oxobutanoate + L-Glutamate | cytosol | 2.6.1.6 | WP_090991737.1 or WP_090992812.1 | -
ILETA: Isoleucine transaminase | 2-Oxoglutarate + L-Isoleucine <=> (S)-3-Methyl-2-oxopentanoate + L-Glutamate | cytosol | 2.6.1.42 | WP_090991737.1 or WP_090992812.1 | -
LEUTA: Leucine transaminase | 2-Oxoglutarate + L-Leucine <=> 4-Methyl-2-oxopentanoate + L-Glutamate | cytosol | 2.6.1.67 | WP_090991737.1 or WP_090992812.1 | -
LEUTAi: Leucine transaminase (irreversible) | 4-Methyl-2-oxopentanoate + L-Glutamate => 2-Oxoglutarate + L-Leucine | cytosol | 2.6.1.67 | WP_090992812.1 | -
LLEUDr: L leucine dehydrogenase | H2O + L-Leucine + NAD+ <=> 4-Methyl-2-oxopentanoate + H+ + NADH + Ammonium | cytosol | 1.4.1.9 | WP_090992500.1 | -
IPMD: 3-isopropylmalate dehydrogenase | 3-Carboxy-2-hydroxy-4-methylpentanoate + NAD+ => 3-Carboxy-4-methyl-2-oxopentanoate + H+ + NADH | cytosol | 1.1.1.85 | WP_090992822.1 | -
OMCDC: 2-Oxo-4-methyl-3-carboxypentanoate decarboxylation | 3-Carboxy-4-methyl-2-oxopentanoate + H+ => 4-Methyl-2-oxopentanoate + CO2 | cytosol | 1.1.1.85 | none (spontaneous) | -
IPPMIa: 3-isopropylmalate dehydratase | 3-Carboxy-2-hydroxy-4-methylpentanoate <=> 2-Isopropylmaleate + H2O | cytosol | 4.2.1.33 | WP_090992819.1 or (WP_090992819.1 and WP_090992820.1) | -
THRD_L: L-threonine deaminase | L-Threonine => 2-Oxobutanoate + Ammonium | cytosol | 4.3.1.19 | WP_090991724.1 or WP_090992823.1 | -
ACHBS: 2-aceto-2-hydroxybutanoate synthase | 2-Oxobutanoate + H+ + Pyruvate => (S)-2-Aceto-2-hydroxybutanoate + CO2 | cytosol | 2.2.1.6 | WP_090992814.1 and WP_090992815.1 | -
KARA2: Ketol-acid reductoisomerase (2-Acetolactate) | (S)-2-Aceto-2-hydroxybutanoate + H+ + NADPH <=> (R)-2,3-Dihydroxy-3-methylpentanoate + NADP+ | cytosol | 1.1.1.86 | WP_090992816.1 | -
DHAD2: Dihydroxy-acid dehydratase (2,3-dihydroxy-3-methylpentanoate) | (R)-2,3-Dihydroxy-3-methylpentanoate => (S)-3-Methyl-2-oxopentanoate + H2O | cytosol | 4.2.1.9 | WP_090992813.1 | -